CTP biosynthesis via de novo pathway in Cercocebus atys

Class: Pyrimidine metabolism. Proteins placed by automatic annotation (unreviewed entries).

Sub-pathway: CTP from UDP
Step 2 of 2: CTP synthase (glutamine hydrolyzing) (EC 6.3.4.2). Genes: ENSCATG00000030123.1 (A0A2K5LFZ7), ENSCATG00000033018.1 (A0A2K5LZJ6)
  UTP + L-glutamine + ATP + H2O = CTP + L-glutamate + ADP + phosphate + 2 H(+) [RHEA:26426]
